Phenylalanine, tyrosine and tryptophan biosynthesis - Sinorhizobium terangae
KEGG pathway steg00400
Organism: Sinorhizobium terangae (Prokaryotes > Bacteria > Alphaproteobacteria > Sinorhizobium)
Projected from a reference pathway through KEGG orthologs, so not all of it need apply to this organism.
Class: Metabolism > Amino acid metabolism

Shikimate pathway, phosphoenolpyruvate + erythrose-4P => chorismate (module M00022, complete in this genome)
1) Phosphoenolpyruvate + D-Erythrose 4-phosphate => 2-Dehydro-3-deoxy-D-arabino-heptonate 7-phosphate. Phosphoenolpyruvate + D-Erythrose 4-phosphate + H2O <=> 2-Dehydro-3-deoxy-D-arabino-heptonate 7-phosphate + Orthophosphate (R01826, EC 2.5.1.54). Catalysed by 3-deoxy-7-phosphoheptulonate synthase: QA637_07850.
2) 2-Dehydro-3-deoxy-D-arabino-heptonate 7-phosphate => 3-Dehydroquinate. 2-Dehydro-3-deoxy-D-arabino-heptonate 7-phosphate <=> 3-Dehydroquinate + Orthophosphate (R03083, EC 4.2.3.4). Catalysed by 3-dehydroquinate synthase: aroB (QA637_13585).
3) 3-Dehydroquinate <=> 3-Dehydroshikimate. 3-Dehydroquinate <=> 3-Dehydroshikimate + H2O (R03084, EC 4.2.1.10). Catalysed by 3-dehydroquinate dehydratase II: aroQ (QA637_04780).
4) 3-Dehydroshikimate <=> Shikimate. Shikimate + NADP+ <=> 3-Dehydroshikimate + NADPH + H+ (R02413, EC 1.1.1.25). Catalysed by shikimate dehydrogenase: QA637_16715.
5) Shikimate => Shikimate 3-phosphate. ATP + Shikimate <=> ADP + Shikimate 3-phosphate (R02412, EC 2.7.1.71). Catalysed by shikimate kinase: QA637_13590.
6) Shikimate 3-phosphate <=> 5-O-(1-Carboxyvinyl)-3-phosphoshikimate. Phosphoenolpyruvate + Shikimate 3-phosphate <=> Orthophosphate + 5-O-(1-Carboxyvinyl)-3-phosphoshikimate (R03460, EC 2.5.1.19). Catalysed by 3-phosphoshikimate 1-carboxyvinyltransferase: aroA (QA637_18005).
7) 5-O-(1-Carboxyvinyl)-3-phosphoshikimate => Chorismate. 5-O-(1-Carboxyvinyl)-3-phosphoshikimate <=> Chorismate + Orthophosphate (R01714, EC 4.2.3.5). Catalysed by chorismate synthase: aroC (QA637_02590).

Tryptophan biosynthesis, chorismate => tryptophan (module M00023, complete in this genome)
1) Chorismate => Anthranilate. Chorismate + Ammonia <=> Anthranilate + Pyruvate + H2O (R00985, EC 4.1.3.27). Catalysed by anthranilate synthase: QA637_11940. Alternatively: Chorismate + L-Glutamine <=> Anthranilate + Pyruvate + L-Glutamate (R00986, EC 4.1.3.27). Catalysed by anthranilate synthase: QA637_11940.
2) Anthranilate <=> N-(5-Phospho-D-ribosyl)anthranilate. N-(5-Phospho-D-ribosyl)anthranilate + Diphosphate <=> Anthranilate + 5-Phospho-alpha-D-ribose 1-diphosphate (R01073, EC 2.4.2.18). Catalysed by anthranilate phosphoribosyltransferase: trpD (QA637_06255).
3) N-(5-Phospho-D-ribosyl)anthranilate <=> 1-(2-Carboxyphenylamino)-1-deoxy-D-ribulose 5-phosphate (R03509, EC 5.3.1.24). Catalysed by phosphoribosylanthranilate isomerase: QA637_16845.
4) 1-(2-Carboxyphenylamino)-1-deoxy-D-ribulose 5-phosphate <=> Indoleglycerol phosphate. 1-(2-Carboxyphenylamino)-1-deoxy-D-ribulose 5-phosphate <=> Indoleglycerol phosphate + CO2 + H2O (R03508, EC 4.1.1.48). Catalysed by indole-3-glycerol phosphate synthase: trpC (QA637_06250).
5) Indoleglycerol phosphate <=> L-Tryptophan. L-Serine + Indoleglycerol phosphate <=> L-Tryptophan + D-Glyceraldehyde 3-phosphate + H2O (R02722, EC 4.2.1.20). Catalysed by tryptophan synthase alpha chain: trpA (QA637_16855); tryptophan synthase beta chain: trpB (QA637_16850).

Phenylalanine biosynthesis, chorismate => phenylpyruvate => phenylalanine (module M00024, complete in this genome)
1) Chorismate <=> Prephenate (R01715, EC 5.4.99.5). Catalysed by chorismate mutase: QA637_16065.
2) Prephenate => Phenylpyruvate. Prephenate <=> Phenylpyruvate + H2O + CO2 (R01373, EC 4.2.1.51). Catalysed by prephenate dehydratase: QA637_17840.
3) Phenylpyruvate <=> L-Phenylalanine. L-Phenylalanine + 2-Oxoglutarate <=> Phenylpyruvate + L-Glutamate (R00694, EC 2.6.1.1, 2.6.1.57, 2.6.1.9). Catalysed by aspartate aminotransferase: QA637_11620, QA637_16445, QA637_30215; histidinol-phosphate aminotransferase: QA637_03455, hisC (QA637_13510), hisC (QA637_16345), hisC (QA637_30575); aromatic-amino-acid transaminase: tatA (QA637_18380).

Tyrosine biosynthesis, chorismate => arogenate => tyrosine (module M00040, complete in this genome)
1) Chorismate <=> Prephenate. Reaction R01715 (QA637_16065), as in step 1 of module M00024.
2) Prephenate => L-Arogenate. Oxaloacetate + L-Arogenate <=> L-Aspartate + Prephenate (R01731, EC 2.6.1.57). Catalysed by aromatic-amino-acid transaminase: tatA.
3) L-Arogenate => L-Tyrosine. L-Arogenate + NAD+ <=> L-Tyrosine + CO2 + NADH + H+ (R00732, EC 1.3.1.43). Catalysed by cyclohexadieny/prephenate dehydrogenase: QA637_13505.

Tyrosine biosynthesis, chorismate => HPP => tyrosine (module M00025, partly present)
1) Chorismate <=> Prephenate. Reaction R01715 (QA637_16065), as in step 1 of module M00024.
2) Prephenate <=> 3-(4-Hydroxyphenyl)pyruvate. Prephenate + NAD+ <=> 3-(4-Hydroxyphenyl)pyruvate + CO2 + NADH + H+ (R01728, EC 1.3.1.12). Catalysed by cyclohexadieny/prephenate dehydrogenase: QA637_13505.
3) 3-(4-Hydroxyphenyl)pyruvate <=> L-Tyrosine. L-Tyrosine + 2-Oxoglutarate <=> 3-(4-Hydroxyphenyl)pyruvate + L-Glutamate (R00734, EC 2.6.1.1, 2.6.1.57, 2.6.1.9). Catalysed by aspartate aminotransferase: QA637_11620, QA637_16445, QA637_30215; histidinol-phosphate aminotransferase: QA637_03455, hisC; aromatic-amino-acid transaminase: tatA.

Further reactions
  L-Arogenate => L-Phenylalanine. L-Arogenate <=> L-Phenylalanine + H2O + CO2 (R00691, EC 4.2.1.51). Catalysed by prephenate dehydratase: QA637_17840.
  3-Dehydroshikimate => 3,4-Dihydroxybenzoate. 3-Dehydroshikimate <=> 3,4-Dihydroxybenzoate + H2O (R01627, EC 4.2.1.118). Catalysed by 3-dehydroshikimate dehydratase: QA637_20345.
  Shikimate <=> 3-Dehydroshikimate. Shikimate + NAD+ <=> 3-Dehydroshikimate + NADH + H+ (R06847, EC 1.1.1.24). Catalysed by quinate/shikimate dehydrogenase (NAD+): QA637_20350.
  Indoleglycerol phosphate <=> Indole. Indoleglycerol phosphate <=> Indole + D-Glyceraldehyde 3-phosphate (R02340, EC 4.2.1.20). Catalysed by tryptophan synthase alpha chain: trpA; tryptophan synthase beta chain: trpB.
  Indole => L-Tryptophan. L-Serine + Indole <=> L-Tryptophan + H2O (R00674, EC 4.2.1.20). Catalysed by tryptophan synthase alpha chain: trpA; tryptophan synthase beta chain: trpB.
  L-Phenylalanine => L-Tyrosine. Tetrahydrobiopterin + L-Phenylalanine + Oxygen <=> Dihydrobiopterin + L-Tyrosine + H2O (R01795, EC 1.14.16.1). Catalysed by phenylalanine-4-hydroxylase: QA637_04345.
  Quinate <=> 3-Dehydroquinate. Quinate + NAD+ <=> 3-Dehydroquinate + NADH + H+ (R01872, EC 1.1.1.24). Catalysed by quinate/shikimate dehydrogenase (NAD+): QA637_20350.

Modules complete in this genome
  Shikimate pathway, phosphoenolpyruvate + erythrose-4P => chorismate (M00022)
  Tryptophan biosynthesis, chorismate => tryptophan (M00023)
  Phenylalanine biosynthesis, chorismate => phenylpyruvate => phenylalanine (M00024)
  Tyrosine biosynthesis, chorismate => arogenate => tyrosine (M00040)
